CMP-3-deoxy-D-manno-octulosonate biosynthesis in Bremerella cremea

Class: Nucleotide-sugar biosynthesis. Proteins placed by automatic annotation (unreviewed entries).

Sub-pathway: CMP-3-deoxy-D-manno-octulosonate from 3-deoxy-D-manno-octulosonate and CTP
Step 1 of 1: 3-deoxy-manno-octulosonate cytidylyltransferase (EC 2.7.7.38). Genes: kdsB (DTL42_16245, A0A368KR83)
  3-deoxy-alpha-D-manno-oct-2-ulosonate + CTP = CMP-3-deoxy-beta-D-manno-octulosonate + diphosphate [RHEA:23448]
